Organism: Trifolium medium. Proteins placed by automatic annotation (unreviewed entries).

Member: gluconokinase (EC 2.7.1.12). Genes: A0A392PWP8
  D-gluconate + ATP = 6-phospho-D-gluconate + ADP + H(+) [RHEA:19433]

Pathway: D-gluconate degradation (carbohydrate acid metabolism) in Trifolium medium.
